Organism: Candidatus Enterococcus testudinis. Proteins placed by automatic annotation (unreviewed entries).

Sub-pathway: acetyl-CoA from acetate
Step 1 of 2: acetate kinase (EC 2.7.2.1). Genes: ackA (A5886_002856, A0A242A9P3)
  acetate + ATP = acetyl phosphate + ADP [RHEA:11352]

Pathway: acetyl-CoA biosynthesis (metabolic intermediate biosynthesis) in Candidatus Enterococcus testudinis.
